Pathway: Histidine metabolism - Guyparkeria sp. TX1
KEGG pathway guy00340
Organism: Guyparkeria sp. TX1
Projected from a reference pathway through KEGG orthologs, so not all of it need apply to this organism.
Only part of this genome's gene assignments is listed here.
Class: Metabolism > Amino acid metabolism

Reactions
- 3-(Imidazol-4-yl)-2-oxopropyl phosphate <=> L-Histidinol phosphate. L-Histidinol phosphate + 2-Oxoglutarate <=> 3-(Imidazol-4-yl)-2-oxopropyl phosphate + L-Glutamate (R03243, EC 2.6.1.9). Catalysed by histidinol-phosphate aminotransferase: hisC (VWP12_08835), hisC (VWP12_10150).
- L-Glutamate + L-Cysteine => gamma-L-Glutamyl-L-cysteine. ATP + L-Glutamate + L-Cysteine <=> ADP + Orthophosphate + gamma-L-Glutamyl-L-cysteine (R00894, EC 6.3.2.2). Catalysed by glutamate---cysteine ligase: gshA (VWP12_03440).
